Disease: Juvenile Amyotrophic Lateral Sclerosis
Species: Mus musculus
Database: Rat Genome Database disease ontology annotations
Description: A degenerative disorder affecting upper MOTOR NEURONS in the brain and lower motor neurons in the brain stem and SPINAL CORD. Disease onset is usually before the age of 25. Clinical manifestations include progressive weakness, atrophy, FASCICULATION, hyperreflexia, DYSARTHRIA, dysphagia, and eventual paralysis of respiratory function. Pathologic features include the replacement of motor neurons with fibrous ASTROCYTES and atrophy of anterior SPINAL NERVE ROOTS and corticospinal tracts.
Identifier: DOID:9000276
Synonyms: ALSJ; JALS; juvenile ALS
Parent terms: is a amyotrophic lateral sclerosis
Child terms with annotated genes: amyotrophic lateral sclerosis type 2 (1); amyotrophic lateral sclerosis type 4 (1); amyotrophic lateral sclerosis type 5 (1); juvenile amyotrophic lateral sclerosis type 27 (1)
Evidence codes: ISO sequence orthology

Genes annotated directly (6):
- Als2 (alsin Rho guanine nucleotide exchange factor): ISO from ClinVar PMID:11586298
- Erlin1 (ER lipid raft associated 1): ISO from ClinVar PMID:25741868
- Fus (fused in sarcoma): ISO from ClinVar PMID:19251627
- Plekhg5 (pleckstrin homology and RhoGEF domain containing G5): ISO from ClinVar PMID:25741868
- Spg11 (SPG11, spatacsin vesicle trafficking associated): ISO from ClinVar PMID:25741868
- Syne1 (spectrin repeat containing, nuclear envelope 1): ISO from ClinVar PMID:25741868

Further genes annotated to more specific terms (2):
Setx Sptlc1
